1,6-anhydro-N-acetylmuramate degradation in Amycolatopsis australiensis

Class: Amino-sugar metabolism. Proteins placed by automatic annotation (unreviewed entries).

Member: anhydro-N-acetylmuramic acid kinase (EC 2.7.1.170). Genes: anmK (SAMN04489730_7900, A0A1K1T4L9)
  1,6-anhydro-N-acetyl-beta-muramate + ATP + H2O = N-acetyl-D-muramate 6-phosphate + ADP + H(+) [RHEA:24952]
